Organism: Echinicola soli. Proteins placed by automatic annotation (unreviewed entries).

Sub-pathway: pyridoxal 5'-phosphate from pyridoxine 5'-phosphate
Step 1 of 1: pyridoxal 5'-phosphate synthase (EC 1.4.3.5). Genes: pdxH (FKX85_16255, A0A514CL75)
  pyridoxine 5'-phosphate + O2 = pyridoxal 5'-phosphate + H2O2 [RHEA:15149]
  pyridoxamine 5'-phosphate + O2 + H2O = pyridoxal 5'-phosphate + H2O2 + NH4(+) [RHEA:15817]

Pathway: pyridoxal 5'-phosphate salvage (cofactor metabolism) in Echinicola soli.
